1-deoxy-D-xylulose 5-phosphate biosynthesis in Brucella tritici

Class: Metabolic intermediate biosynthesis. Proteins placed by automatic annotation (unreviewed entries).

Sub-pathway: 1-deoxy-D-xylulose 5-phosphate from D-glyceraldehyde 3-phosphate and pyruvate
Step 1 of 1: 1-deoxy-D-xylulose-5-phosphate synthase (EC 2.2.1.7). Genes: dxs (F9K91_03380, A0A833FS30)
  D-glyceraldehyde 3-phosphate + pyruvate + H(+) = 1-deoxy-D-xylulose 5-phosphate + CO2 [RHEA:12605]
